Peptidoglycan biosynthesis in Mixta intestinalis

Class: Cell wall biogenesis. Proteins placed by automatic annotation (unreviewed entries).

Member: D-alanine--D-alanine ligase (EC 6.3.2.4). Genes: ddl (C7M51_00028, A0A6P1PVD4)
  2 D-alanine + ATP = D-alanyl-D-alanine + ADP + phosphate + H(+) [RHEA:11224]
Member: UDP-N-acetylmuramate dehydrogenase (EC 1.3.1.98). Genes: murB (C7M51_03148, A0A6P1Q396)
  UDP-N-acetyl-alpha-D-muramate + NADP(+) = UDP-N-acetyl-3-O-(1-carboxyvinyl)-alpha-D-glucosamine + NADPH + H(+) [RHEA:12248]
Member: glutamate racemase (EC 5.1.1.3). Genes: murI (C7M51_03242, A0A6P1Q3C7)
  L-glutamate = D-glutamate [RHEA:12813]
Member: UDP-N-acetylmuramoyl-L-alanine--D-glutamate ligase (EC 6.3.2.9). Genes: murD (C7M51_00024, A0A6P1PUF6)
  UDP-N-acetyl-alpha-D-muramoyl-L-alanine + D-glutamate + ATP = UDP-N-acetyl-alpha-D-muramoyl-L-alanyl-D-glutamate + ADP + phosphate + H(+) [RHEA:16429]
Member: UDP-N-acetylglucosamine 1-carboxyvinyltransferase (EC 2.5.1.7). Genes: murA (C7M51_04033, A0A6P1Q6U0)
  phosphoenolpyruvate + UDP-N-acetyl-alpha-D-glucosamine = UDP-N-acetyl-3-O-(1-carboxyvinyl)-alpha-D-glucosamine + phosphate [RHEA:18681]
Member: UDP-N-acetylmuramate--L-alanine ligase (EC 6.3.2.8). Genes: murC (C7M51_00027, A0A6P1PUN7)
  UDP-N-acetyl-alpha-D-muramate + L-alanine + ATP = UDP-N-acetyl-alpha-D-muramoyl-L-alanine + ADP + phosphate + H(+) [RHEA:23372]
Member: UDP-N-acetylmuramoyl-L-alanyl-D-glutamate--2,6-diaminopimelate ligase (EC 6.3.2.13). Genes: murE (C7M51_00021, A0A6P1PVB3)
  UDP-N-acetyl-alpha-D-muramoyl-L-alanyl-D-glutamate + meso-2,6-diaminopimelate + ATP = UDP-N-acetyl-alpha-D-muramoyl-L-alanyl-gamma-D-glutamyl-meso-2,6-diaminopimelate + ADP + phosphate + H(+) [RHEA:23676]
Member: peptidoglycan glycosyltransferase (EC 2.4.99.28). Genes: ftsW (C7M51_00025, A0A6P1PUN4), mrdB (C7M51_00511, A0A6P1PUU1), mrcB (C7M51_00110, A0A6P1PV30), pbpC (C7M51_02352, A0A6P1Q099), mrcA (C7M51_03853, A0A6P1Q3G5), mtgA (C7M51_04015, A0A6P1Q3M6)
  [GlcNAc-(1->4)-Mur2Ac(oyl-L-Ala-gamma-D-Glu-L-Lys-D-Ala-D-Ala)](n)-di-trans,octa-cis-undecaprenyl diphosphate + beta-D-GlcNAc-(1->4)-Mur2Ac(oyl-L-Ala-gamma-D-Glu-L-Lys-D-Ala-D-Ala)-di-trans,octa-cis-undecaprenyl diphosphate = [GlcNAc-(1->4)-Mur2Ac(oyl-L-Ala-gamma-D-Glu-L-Lys-D-Ala-D-Ala)](n+1)-di-trans,octa-cis-undecaprenyl diphosphate + di-trans,octa-cis-undecaprenyl diphosphate + H(+) [RHEA:23708]
Member: UDP-N-acetylmuramoyl-tripeptide--D-alanyl-D-alanine ligase (EC 6.3.2.10). Genes: murF (C7M51_00022, A0A6P1PV51)
  D-alanyl-D-alanine + UDP-N-acetyl-alpha-D-muramoyl-L-alanyl-gamma-D-glutamyl-meso-2,6-diaminopimelate + ATP = UDP-N-acetyl-alpha-D-muramoyl-L-alanyl-gamma-D-glutamyl-meso-2,6-diaminopimeloyl-D-alanyl-D-alanine + ADP + phosphate + H(+) [RHEA:28374]
Member: phospho-N-acetylmuramoyl-pentapeptide-transferase (EC 2.7.8.13). Genes: mraY (C7M51_00023, A0A6P1PTI4)
  UDP-N-acetyl-alpha-D-muramoyl-L-alanyl-gamma-D-glutamyl-meso-2,6-diaminopimeloyl-D-alanyl-D-alanine + di-trans,octa-cis-undecaprenyl phosphate = di-trans,octa-cis-undecaprenyl diphospho-N-acetyl-alpha-D-muramoyl-L-alanyl-D-glutamyl-meso-2,6-diaminopimeloyl-D-alanyl-D-alanine + UMP [RHEA:28386]
Member: undecaprenyldiphospho-muramoylpentapeptide beta-N-acetylglucosaminyltransferase (EC 2.4.1.227). Genes: murG (C7M51_00026, A0A6P1PU06)
  di-trans,octa-cis-undecaprenyl diphospho-N-acetyl-alpha-D-muramoyl-L-alanyl-D-glutamyl-meso-2,6-diaminopimeloyl-D-alanyl-D-alanine + UDP-N-acetyl-alpha-D-glucosamine = di-trans,octa-cis-undecaprenyl diphospho-[N-acetyl-alpha-D-glucosaminyl-(1->4)]-N-acetyl-alpha-D-muramoyl-L-alanyl-D-glutamyl-meso-2,6-diaminopimeloyl-D-alanyl-D-alanine + UDP + H(+) [RHEA:31227]
Other members. Genes: C7M51_00215 (A0A6P1PU15), ftsI_1 (C7M51_00020, A0A6P1PUT6), mrdA (C7M51_00512, A0A6P1PVV9), ybiS (C7M51_00637, A0A6P1PWE1), dacC (C7M51_00695, A0A6P1PWF1), dacA (C7M51_00509, A0A6P1PWT3), murJ (C7M51_00879, A0A6P1PWV3), C7M51_00762 (A0A6P1PXA5), erfK (C7M51_01169, A0A6P1PYF3), dacD (C7M51_01842, A0A6P1PZE5), ftsI_2 (C7M51_02595, A0A6P1Q230)
